Organism: Olea europaea
Source: MapMan bin assignment (PLAZA 5.0)

Genes assigned to this bin (1):
- Oeu032099.1

MapMan bin: Photosynthesis > photophosphorylation > chlororespiration > NADH dehydrogenase-like (NDH) complex > assembly and maintenance > assembly factor (PQL3)
Identifier: 1.1.8.1.6.11
Parent bin: Photosynthesis > photophosphorylation > chlororespiration > NADH dehydrogenase-like (NDH) complex > assembly and maintenance
